Phenylacetate degradation in Rugosimonospora africana

Class: Aromatic compound metabolism. Proteins placed by automatic annotation (unreviewed entries).

Member: phenylacetate--CoA ligase (EC 6.2.1.30). Genes: paaK-2 (Raf01_81430, A0A8J3R4N1)
  2-phenylacetate + ATP + CoA = phenylacetyl-CoA + AMP + diphosphate [RHEA:20956]
